MapMan bin: hormone metabolism > jasmonate > synthesis-degradation;hormone metabolism > ethylene > synthesis-degradation
Species: Chlamydomonas reinhardtii
Database: MapMan bin assignment (MapMan 3, JGI v5.5)
Parent bin: hormone metabolism > jasmonate > synthesis-degradation;hormone metabolism > ethylene

Genes assigned to this bin (1):
- CHLRE_09g405800v5 (uncharacterized protein)
